EMBL GEMs Hymenobacter daecheongensis DSM 21074: Reactions with no subsystem
Organism: Hymenobacter daecheongensis DSM 21074
15 reactions and 12 genes.

1. Arsenate reductase (thioredoxin) (ASR2), EC 1.20.4.4
   Arsenate + Reduced thioredoxin → Arsenite + H2O + Oxidized thioredoxin  (cytosol)
   Genes: WP_073108534.1

2. Cysteine transaminase irreversible (CYSTAi), EC 2.6.1.3
   L-Glutamate + Mercaptopyruvate → 2-Oxoglutarate + L-Cysteine  (cytosol)
   Genes: WP_073108252.1

3. Biomass reaction (Growth)
   0.000215957 10-Formyltetrahydrofolate + 0.497466 L-Alanine + 0.000215957 S-Adenosyl-L-methionine + 0.286451 L-Arginine + 0.233442 L-Asparagine + 0.233442 L-Aspartate + 52.4155 ATP + 0.00504062 Calcium + 0.00504062 Chloride + 0.000557809 CoA + 9.68419e-05 Co2+ + 0.129292 CTP + 0.000686609 Cu2+ + 0.0886878 L-Cysteine + 0.0253397 DATP + 0.0261638 DCTP + 0.0261638 DGTP + 0.0253397 DTTP + 0.000215957 FAD + 0.00650293 Fe2+ + 0.00756142 Fe3+ + 0.254849 L-Glutamine + 0.254849 L-Glutamate + 0.59329 Glycine + 0.208303 GTP + 47.0666 H2O + 0.0917461 L-Histidine + 0.281354 L-Isoleucine + 0.189029 Potassium + 0.436303 L-Leucine + 0.332324 L-Lysine + 0.148832 L-Methionine + 0.00840103 Magnesium + 0.000215957 5,10-Methylenetetrahydrofolate + 0.000669178 Mn2+ + 9.68419e-05 Menaquinol 8 + 0.00177318 NAD+ + 0.000432883 NADP+ + 0.179414 L-Phenylalanine + 0.214074 L-Proline + 0.000215957 Pyridoxal 5'-phosphate + 0.000215957 Riboflavin + 0.208977 L-Serine + 0.004201 Sulfate + 0.000215957 5,6,7,8-Tetrahydrofolate + 0.000215957 Thiamine diphosphate + 0.245675 L-Threonine + 0.0550478 L-Tryptophan + 0.133541 L-Tyrosine + 0.0968419 Undecaprenyl-diphospho-N-acetylmuramoyl-(N-acetylglucosamine)-L-ala-D-glu-meso-2,6-diaminopimeloyl-D-ala-D-ala + 0.139553 UTP + 0.409798 L-Valine + 0.000330231 Zinc → 52.2462 ADP + 52.2462 H+ + 52.242 Phosphate + 0.749462 Diphosphate  (cytosol)

4. Cystathionine b synthase (CYSTS_2)
   L-Homocysteine + L-Serine → H2O + L Cystathionine  (cytosol)

5. Cystathionine g lyase (CYSTGL_1)
   H2O + L Cystathionine → 2-Oxobutanoate + L-Cysteine + Ammonium  (cytosol)
   Genes: WP_073106599.1

6. 3 hydroxyacyl CoA dehydratase  3 hydroxydodecanoyl CoA (ECOAH5_2)
   (S)-3-Hydroxydodecanoyl-CoA ⇌ H2O + Trans Dodec 2 enoyl CoA  (cytosol)

7. NAD(P)H-flavin oxidoreductase (FLDO), EC 1.5.1.39
   Reduced FMN + NADP+ → FMN + H+ + NADPH  (cytosol)
   Genes: WP_073108643.1

8. Ferredoxin : nadp reductase (FRNDPR2r_1)
   H+ + NADH + 2 NADP+ + Ferredoxin (reduced form 4:2) → NAD+ + 2 NADPH + Ferredoxin (oxidized form 4:2)  (cytosol)
   Genes: WP_073112320.1

9. Glutathione peroxidase (GTHPe_1)
   Oxidized glutathione + 2 H2O ⇌ 2 Reduced glutathione + Hydrogen peroxide  (extracellular space)
   Genes: WP_073111739.1

10. 3 hydroxyacyl CoA dehydrogenase  acetoacetyl CoA (HACD1_2)
   Acetoacetyl-CoA + H+ + NADH ⇌ NAD+ + S 3 Hydroxybutyryl CoA  (cytosol)
   Genes: WP_073104760.1 or WP_073111193.1

11. 3 hydroxyacyl CoA dehydratase  3 hydroxybutanoyl CoA (ECOAH1_2)
   S 3 Hydroxybutyryl CoA ⇌ Crotonoyl-CoA + H2O  (cytosol)

12. IMP cyclohydrolase (ICH), EC 3.5.4.10
   5-Formamido-1-(5-phospho-D-ribosyl)imidazole-4-carboxamide → H2O + IMP  (cytosol)
   Genes: WP_073112700.1

13. Methylmalonate semialdehyde dehydrogenase (MMSAD1_1)
   CoA + NAD+ + 2R 2 Methyl 3 oxopropanoate → CO2 + NADH + Propanoyl-CoA  (cytosol)
   Genes: WP_073112329.1

14. Phosphoglycerate kinase (PGK_1)
   3-Phospho-D-glyceroyl phosphate + ADP ⇌ 3-Phospho-D-glycerate + ATP  (cytosol)
   Genes: WP_073108380.1

15. Phosphoglycerate mutase (PGM_1), EC 5.4.2.12
   3-Phospho-D-glycerate ⇌ D-Glycerate 2-phosphate  (cytosol)
   Genes: WP_073105481.1